AMP biosynthesis via salvage pathway in Xanthomonas cerealis pv. cerealis

Class: Purine metabolism. Proteins placed by automatic annotation (unreviewed entries).

Sub-pathway: AMP from ADP
Step 1 of 1: adenylate kinase (EC 2.7.4.3). Genes: adk (E4A48_00555, A0A514E8N3)
  AMP + ATP = 2 ADP [RHEA:12973]

Sub-pathway: AMP from adenine
Step 1 of 1: adenine phosphoribosyltransferase (EC 2.4.2.7). Genes: apt (E4A48_07975, A0A514EC87)
  AMP + diphosphate = 5-phospho-alpha-D-ribose 1-diphosphate + adenine [RHEA:16609]
